# Tryptophan metabolism - Pirellula sp. SH-Sr6A
KEGG pathway pir00380
Organism: Pirellula sp. SH-Sr6A (Prokaryotes > Bacteria > Planctomycetota > Pirellula)
The steps and any description are KEGG's general ones. This genome's genes are matched to them by orthology.
Class: Metabolism > Amino acid metabolism

## Reactions
* 3-Hydroxyanthranilate => Cinnavalininate. 2 3-Hydroxyanthranilate + 4 Oxygen <=> Cinnavalininate + 2 Superoxide + 2 Hydrogen peroxide + 2 H+ (R02670, EC 1.11.1.21). Catalysed by catalase-peroxidase: katG (VN12_01635).
* Indole-3-acetaldehyde => Indole-3-acetate. Indole-3-acetaldehyde + NAD+ + H2O <=> Indole-3-acetate + NADH + H+ (R02678, EC 1.2.1.3). Catalysed by aldehyde dehydrogenase (NAD+): betB (VN12_11985).
* 3-Hydroxykynurenamine => 4,8-Dihydroxyquinoline. 3-Hydroxykynurenamine + Oxygen <=> 4,8-Dihydroxyquinoline + Ammonia + Hydrogen peroxide (R04907, EC 1.4.3.4). Catalysed by monoamine oxidase: puo_2 (VN12_15485).
* 2-Oxoadipate => Glutaryl-CoA. 2-Oxoadipate + CoA + NAD+ <=> Glutaryl-CoA + CO2 + NADH + H+ (R01933, EC 1.2.1.-). Catalysed by dihydrolipoyl dehydrogenase: lpdA (VN12_08960), lpd (VN12_09535); 2-oxoglutarate dehydrogenase E2 component (dihydrolipoamide succinyltransferase): sucB (VN12_12810).
* 5-Hydroxykynurenamine => 4,6-Dihydroxyquinoline. 5-Hydroxykynurenamine + H2O + Oxygen <=> 4,6-Dihydroxyquinoline + Ammonia + Hydrogen peroxide + H2O (R04908, EC 1.4.3.4). Catalysed by monoamine oxidase: puo_2.
* Serotonin => 5-Hydroxyindoleacetaldehyde. Serotonin + H2O + Oxygen <=> 5-Hydroxyindoleacetaldehyde + Ammonia + Hydrogen peroxide (R02908, EC 1.4.3.4). Catalysed by monoamine oxidase: puo_2.
* 5-Hydroxyindoleacetaldehyde => 5-Hydroxyindoleacetate. 5-Hydroxyindoleacetaldehyde + NAD+ + H2O <=> 5-Hydroxyindoleacetate + H+ + NADH (R04903, EC 1.2.1.3). Catalysed by aldehyde dehydrogenase (NAD+): betB.
* Tryptamine => Indole-3-acetaldehyde. Tryptamine + H2O + Oxygen <=> Indole-3-acetaldehyde + Ammonia + Hydrogen peroxide (R02173, EC 1.4.3.4). Catalysed by monoamine oxidase: puo_2.
